Tricarboxylic acid cycle in Streptomyces cyaneochromogenes

Class: Carbohydrate metabolism. Proteins placed by automatic annotation (unreviewed entries).

Sub-pathway: isocitrate from oxaloacetate
Step 1 of 2: citrate synthase (unknown stereospecificity) (EC 2.3.3.16); citrate (Si)-synthase (EC 2.3.3.1). Genes: EJ357_34355 (A0A3Q9EXI3), EJ357_16515 (A0A3S9M6W7)
  oxaloacetate + acetyl-CoA + H2O = citrate + CoA + H(+) [RHEA:16845]
Step 2 of 2: aconitate hydratase (EC 4.2.1.3). Genes: acnA (EJ357_35510, A0A3S9MFZ1)
  citrate = D-threo-isocitrate [RHEA:10336]

Sub-pathway: succinyl-CoA from 2-oxoglutarate (dehydrogenase route)
Step 1 of 1: dihydrolipoyllysine-residue succinyltransferase (EC 2.3.1.61); oxoglutarate dehydrogenase (succinyl-transferring) (EC 1.2.4.2); 2-hydroxy-3-oxoadipate synthase (EC 2.2.1.5); 2-oxoglutarate decarboxylase (EC 4.1.1.71). Genes: EJ357_31235 (A0A3Q9EWZ6)
  N(6)-[(R)-dihydrolipoyl]-L-lysyl-[protein] + succinyl-CoA = N(6)-[(R)-S(8)-succinyldihydrolipoyl]-L-lysyl-[protein] + CoA [RHEA:15213]
  N(6)-[(R)-lipoyl]-L-lysyl-[protein] + 2-oxoglutarate + H(+) = N(6)-[(R)-S(8)-succinyldihydrolipoyl]-L-lysyl-[protein] + CO2 [RHEA:12188]
  glyoxylate + 2-oxoglutarate + H(+) = 2-hydroxy-3-oxoadipate + CO2 [RHEA:14341]
  2-oxoglutarate + H(+) = succinate semialdehyde + CO2 [RHEA:10524]

Sub-pathway: succinate from succinyl-CoA (ligase route)
Step 1 of 1: succinate--CoA ligase (ADP-forming) (EC 6.2.1.5); succinate--CoA ligase (GDP-forming) (EC 6.2.1.4). Genes: sucC (EJ357_28360, A0A3Q9EQV5), sucD (EJ357_39405, A0A3Q9ETW7), sucD (EJ357_28365, A0A3S9MCJ5), sucC (EJ357_39400, A0A3S9MHX1)
  succinate + ATP + CoA = succinyl-CoA + ADP + phosphate [RHEA:17661]
  GTP + succinate + CoA = succinyl-CoA + GDP + phosphate [RHEA:22120]

Sub-pathway: fumarate from succinate (eukaryal route)
Step 1 of 1: succinate dehydrogenase (EC 1.3.5.1). Genes: EJ357_28755 (A0A3Q9EV39)
  a quinone + succinate = fumarate + a quinol [RHEA:40523]

Sub-pathway: (S)-malate from fumarate
Step 1 of 1: fumarate hydratase (EC 4.2.1.2). Genes: fumC (EJ357_29730, A0A3S9MD68)
  (S)-malate = fumarate + H2O [RHEA:12460]

Not placed at a step:
Other members. Genes: EJ357_20205 (A0A3Q9ETS2), EJ357_34350 (A0A3Q9EWZ7)
